D-erythroascorbate biosynthesis in Penicillium digitatum PHI26

Class: Cofactor biosynthesis. Proteins placed by automatic annotation (unreviewed entries).

Sub-pathway: dehydro-D-arabinono-1,4-lactone from D-arabinose
Step 2 of 2: D-arabinono-1,4-lactone oxidase (EC 1.1.3.37). Genes: PDIG_56200 (K9FML5)
  D-arabinono-1,4-lactone + O2 = dehydro-D-arabinono-1,4-lactone + H2O2 + H(+) [RHEA:23756]
